One subsystem of EMBL GEMs Brachybacterium phenoliresistens W13A50, a genome-scale metabolic model of Brachybacterium phenoliresistens W13A50: 5 reactions and 6 genes.
The model file names no subsystems; reactions are grouped by the subsystem or pathway that their identifiers have in BiGG, VMH, KEGG or MetaCyc, so a group may be only a fragment of its pathway.

- L-Malate + NADP+ → CO2 + NADPH + Pyruvate in the cytosol. Malic enzyme (NADP) (EC 1.1.1.40), encoded by WP_038372926.1.
- H2O + Diphosphate → H+ + 2 Phosphate in the cytosol. Inorganic diphosphatase (EC 3.6.1.1), encoded by WP_038373150.1 or WP_038373258.1 or WP_051486951.1.
- H2O + Inorganic triphosphate → H+ + Phosphate + Diphosphate in the cytosol. Inorganic triphosphatase (EC 3.6.1.25), encoded by WP_038373150.1.
- CO2 + H2O + Phosphoenolpyruvate → H+ + Oxaloacetate + Phosphate in the cytosol. Phosphoenolpyruvate carboxylase (EC 4.1.1.31), encoded by WP_038374238.1.
- ATP + Oxaloacetate → ADP + CO2 + Phosphoenolpyruvate in the cytosol. Phosphoenolpyruvate carboxykinase (EC 4.1.1.49), encoded by WP_084148399.1.

Subsystem: Anaplerotic Reactions